Acinetobacter indicus C15_T

Carbohydrate-active enzymes of this genome, by CAZy family (locus or protein name [GenBank protein]).
Taxonomy ID: 756892
Lineage: cellular organisms; Bacteria; Pseudomonadati; Pseudomonadota; Gammaproteobacteria; Moraxellales; Moraxellaceae; Acinetobacter
Glycoside Hydrolases (GH) in 12 proteins; GlycosylTransferases (GT) in 22 proteins; Carbohydrate Esterases (CE) in 3 proteins; Carbohydrate-Binding Modules (CBM) in 6 proteins

GH3
  G0027_10920 (NagZ) [QOW43308.1]
GH23
  G0027_03575 [QOW42011.1]
  G0027_05645 [QOW42374.1]
  G0027_03590 [QOW42014.1]
  G0027_15405 [QOW44109.1]
GH23+CBM50+CBM50+CBM50+CBM50+CBM50+CBM50+CBM50+CBM50
  G0027_13465 [QOW43758.1]
GH25
  G0027_07080 [QOW42640.1]
GH103
  G0027_08585 [QOW42909.1]
  G0027_13715 (MltB) [QOW43798.1]
GHnc
  G0027_02675 (MltG) [QOW41850.1]
  G0027_13710 [QOW43797.1]
GT2
  G0027_12270 (PgaC) [QOW43542.1]
  G0027_04590 [QOW42192.1]
  G0027_00955 (fragment) [QOW44138.1]
  G0027_03795 (PgaC) [QOW42052.1]
GT4
  G0027_08130 [QOW42829.1]
  G0027_08135 [QOW42830.1]
  G0027_08155 (fragment) [QOW42833.1]
  G0027_05120 [QOW42287.1]
GT19
  G0027_01090 (LpxB) [QOW41559.1]
GT20
  G0027_04610 [QOW42196.1]
GT25
  G0027_11355 [QOW43384.1]
  G0027_11330 [QOW43379.1]
GT28
  G0027_09225 (MurG) [QOW43017.1]
GT30
  G0027_09340 [QOW43040.1]
GT51
  G0027_09870 (PonA) [QOW43132.1]
  G0027_13925 (MrcB) [QOW43837.1]
  G0027_13070 (MtgA) [QOW43685.1]
GT73
  G0027_11345 [QOW43382.1]
GT81
  G0027_02100 [QOW41741.1]
GT119
  G0027_15090 (RodA) [QOW44052.1]
  G0027_06855 (FtsW) [QOW42595.1]
GTnc
  G0027_11335 [QOW43380.1]
CE4
  G0027_09115 (PuuE) [QOW43002.1]
CE4+GH153
  G0027_12265 (PgaB) [QOW43541.1]
CE11
  G0027_09255 [QOW43023.1]
CBM50
  G0027_04325 (LysM) [QOW42147.1]
  G0027_02215 [QOW41763.1]
  G0027_07155 [QOW42650.1]
CBM50+CBM50
  G0027_05425 [QOW44173.1]
CBMnc
  G0027_15135 [QOW44060.1]